# Nicotinate and nicotinamide metabolism - Sulfurimicrobium lacus skT11
KEGG pathway slac00760
Organism: Sulfurimicrobium lacus skT11 (Prokaryotes > Bacteria > Betaproteobacteria > Sulfurimicrobium)
Projected from a reference pathway through KEGG orthologs, so not all of it need apply to this organism.
Class: Metabolism > Metabolism of cofactors and vitamins

NAD biosynthesis, aspartate => quinolinate => NAD (module M00115, complete in this genome)
Step 1: L-Aspartate => Iminoaspartate. L-Aspartate + Oxygen <=> Iminoaspartate + Hydrogen peroxide (R00481, EC 1.4.3.16). Catalysed by L-aspartate oxidase: nadB (SKTS_18660).
Step 2: Iminoaspartate => Quinolinate. Quinolinate + 2 H2O + Orthophosphate <=> Iminoaspartate + Glycerone phosphate (R04292, EC 2.5.1.72). Catalysed by quinolinate synthase: nadA (SKTS_05870).
Step 3: Quinolinate => Nicotinate D-ribonucleotide. Nicotinate D-ribonucleotide + Diphosphate + CO2 <=> Quinolinate + 5-Phospho-alpha-D-ribose 1-diphosphate (R03348, EC 2.4.2.19). Catalysed by nicotinate-nucleotide pyrophosphorylase (carboxylating): nadC (SKTS_15560).
Step 4: Nicotinate D-ribonucleotide <=> Deamino-NAD+. ATP + Nicotinate D-ribonucleotide <=> Diphosphate + Deamino-NAD+ (R03005, EC 2.7.7.1, 2.7.7.18). Catalysed by nicotinate-nucleotide adenylyltransferase: nadD (SKTS_00290); bifunctional NMN adenylyltransferase/nudix hydrolase: SKTS_15160.
Step 5: Deamino-NAD+ => NAD+. ATP + Deamino-NAD+ + L-Glutamine + H2O <=> AMP + Diphosphate + NAD+ + L-Glutamate (R00257, EC 6.3.5.1). Catalysed by NAD+ synthase (glutamine-hydrolysing): nadE_1 (SKTS_15170), nadE_2 (SKTS_26420).

Further reactions
* Succinate semialdehyde => Succinate. Succinate semialdehyde + NAD+ + H2O <=> Succinate + NADH + H+ (R00713, EC 1.2.1.16). Catalysed by succinate-semialdehyde dehydrogenase / glutarate-semialdehyde dehydrogenase: davD (SKTS_10150).
* Succinate semialdehyde => Succinate. Succinate semialdehyde + NADP+ + H2O <=> Succinate + NADPH + H+ (R00714, EC 1.2.1.16, 1.2.1.79). Catalysed by succinate-semialdehyde dehydrogenase / glutarate-semialdehyde dehydrogenase: davD.
* Nicotinate D-ribonucleotide <=> Nicotinate. Nicotinate D-ribonucleotide + Diphosphate + ADP + Orthophosphate <=> Nicotinate + 5-Phospho-alpha-D-ribose 1-diphosphate + ATP + H2O + H+ (R01724, EC 6.3.4.21). Catalysed by nicotinate phosphoribosyltransferase: SKTS_06460, pncB (SKTS_15180).
* Nicotinate D-ribonucleotide => Nicotinate D-ribonucleoside. Nicotinate D-ribonucleotide + H2O <=> Nicotinate D-ribonucleoside + Orthophosphate (R03346, EC 3.1.3.5). Catalysed by 5'/3'-nucleotidase: surE (SKTS_24570).
* Nicotinamide => Nicotinate. Nicotinamide + H2O <=> Nicotinate + Ammonia (R01268, EC 3.5.1.19). Catalysed by nicotinamidase/pyrazinamidase: SKTS_06450.
* Nicotinamide D-ribonucleotide <=> NAD+. ATP + Nicotinamide D-ribonucleotide <=> Diphosphate + NAD+ (R00137, EC 2.7.7.1, 2.7.7.18). Catalysed by nicotinate-nucleotide adenylyltransferase: nadD; bifunctional NMN adenylyltransferase/nudix hydrolase: SKTS_15160.
* NAD+ => NADP+. ATP + NAD+ <=> ADP + NADP+ (R00104, EC 2.7.1.23). Catalysed by NAD+ kinase: nadK (SKTS_32180).
* Nicotinamide D-ribonucleotide => Nicotinate D-ribonucleotide. Nicotinamide D-ribonucleotide + H2O <=> Nicotinate D-ribonucleotide + Ammonia (R02322, EC 3.5.1.42). Catalysed by nicotinamide-nucleotide amidase: SKTS_27150.
* Nicotinamide D-ribonucleotide => Nicotinamide-beta-riboside. Nicotinamide D-ribonucleotide + H2O <=> Nicotinamide-beta-riboside + Orthophosphate (R02323, EC 3.1.3.5). Catalysed by 5'/3'-nucleotidase: surE.

Compounds on the reference map, across all species
NAD+; NADP+; Pyruvate; Succinate; L-Aspartate; Glycerone phosphate; Fumarate; Nicotinamide; Propanoate; Succinate semialdehyde; Nicotinate; 4-Aminobutanoate; Nicotinamide D-ribonucleotide; Nicotine; Deamino-NAD+; 2,3-Dimethylmaleate; 6-Hydroxynicotinate; (S)-6-Hydroxynicotine; 2,5-Dihydroxypyridine; Nicotinate D-ribonucleotide; 6-Hydroxypseudooxynicotine; Maleic acid; Maleamate; Methylitaconate; 1-Methylnicotinamide; 2-Methyleneglutarate; (R)-6-Hydroxynicotine; 2,6-Dihydroxypyridine; Nicotinamide-beta-riboside; 2,3,6-Trihydroxypyridine; (2R,3S)-2,3-Dimethylmalate; Quinolinate; 6-Oxo-1,4,5,6-tetrahydronicotinate; Nicotinurate; Iminoaspartate; Nicotinate D-ribonucleoside; N1-Methyl-2-pyridone-5-carboxamide; N1-Methyl-4-pyridone-5-carboxamide; 1-Methylpyrrolinium; 2,6-Dihydroxynicotinate; 2,6-Dihydroxypseudooxynicotine; 4-Methylaminobutyrate; 2,6-Dihydroxy-N-methylmyosmine; Blue pigment; 2-Formylglutarate; (R)-Nicotine; (S)-2-(Hydroxymethyl)glutarate; N-Formylmaleamic acid; 4-Oxo-1-(3-pyridyl)-1-butanone; 3-Succinoylpyridine; 6-Hydroxy-3-succinoylpyridine; Pseudooxynicotine; 3,3'-Bipyridine-2,2',5,5',6,6'-hexol; 5-(N-Methyl-4,5-dihydro-1H-pyrrol-2-yl)pyridin-2-ol; N-Methylmyosmine

Modules complete in this genome
* NAD biosynthesis, aspartate => quinolinate => NAD (M00115)

Related pathways
* Citrate cycle (TCA cycle); Alanine, aspartate and glutamate metabolism; Tryptophan metabolism; Pyruvate metabolism; C5-Branched dibasic acid metabolism
